Isomerases: racemases and epimerases (EC 5.1) in the metabolic network rhea_PYRAE of Pyrobaculum aerophilum (strain ATCC 51768 / DSM 7523 / JCM 9630 / CIP 104966 / NBRC 100827 / IM2)

- NAD(P)H-hydrate epimerase: (6S)-NADHX <=> (6R)-NADHX [generic compartment 1]. Genes: PAE_RS08425. EC 5.1.99.6
- NAD(P)H-hydrate epimerase: (6S)-NADPHX <=> (6R)-NADPHX [generic compartment 1]. Genes: PAE_RS08425. EC 5.1.99.6
